LPS core biosynthesis in Rubellimicrobium rubrum

Class: Bacterial outer membrane biogenesis. Proteins placed by automatic annotation (unreviewed entries).

Member: lipid IVA 3-deoxy-D-manno-octulosonic acid transferase (EC 2.4.99.12). Genes: FHG66_09675 (A0A5C4N003), FHG66_01055 (A0A5C4N5E0)
  lipid IVA (E. coli) + CMP-3-deoxy-beta-D-manno-octulosonate = alpha-Kdo-(2->6)-lipid IVA (E. coli) + CMP + H(+) [RHEA:28066]
